Glutathione metabolism - Streptomyces cadmiisoli
KEGG pathway scad00480
Organism: Streptomyces cadmiisoli (Prokaryotes > Bacteria > Actinomycetota > Streptomyces)
The steps and any description are KEGG's general ones. This genome's genes are matched to them by orthology.
Class: Metabolism > Metabolism of other amino acids

## Reactions
  L-Glutamate => gamma-L-Glutamyl-L-cysteine. ATP + L-Glutamate + L-Cysteine <=> ADP + Orthophosphate + gamma-L-Glutamyl-L-cysteine (R00894, EC 6.3.2.2). Catalysed by glutamate---cysteine ligase: egtA (DN051_06560); glutamate---cysteine ligase / carboxylate-amine ligase: DN051_34785, DN051_41165.
  5-Oxoproline => L-Glutamate. ATP + 5-Oxoproline + 2 H2O <=> ADP + Orthophosphate + L-Glutamate (R00251, EC 3.5.2.9). Catalysed by 5-oxoprolinase (ATP-hydrolysing): DN051_31745; 5-oxoprolinase (ATP-hydrolysing) subunit A: DN051_31635.
  Glutathione => Glutathione disulfide. Hydrogen peroxide + 2 Glutathione <=> Glutathione disulfide + 2 H2O (R00274, EC 1.11.1.9). Catalysed by glutathione peroxidase: DN051_22410.
  Glutathione => Cys-Gly + L-Glutamate. Glutathione + H2O <=> Cys-Gly + L-Glutamate (R00494, EC 3.4.19.13). Catalysed by gamma-glutamyltranspeptidase / glutathione hydrolase: DN051_09725, ggt (DN051_09835).
  Cys-Gly => Glycine + L-Cysteine. Cys-Gly + H2O <=> L-Cysteine + Glycine (R00899, EC 3.4.11.1, 3.4.11.2). Catalysed by leucyl aminopeptidase: DN051_27490; aminopeptidase N: pepN (DN051_25205), pepN (DN051_25255), pepN (DN051_28375), pepN (DN051_41655).
  Glutathione + L-Amino acid => (5-L-Glutamyl)-L-amino acid + Cys-Gly. Glutathione + L-Amino acid <=> Cys-Gly + (5-L-Glutamyl)-L-amino acid (R01262, EC 2.3.2.2). Catalysed by gamma-glutamyltranspeptidase / glutathione hydrolase: DN051_09725, ggt.
  R-S-Glutathione => R-S-Cysteinylglycine + L-Glutamate. R-S-Glutathione + H2O <=> R-S-Cysteinylglycine + L-Glutamate (R03916, EC 2.3.2.2). Catalysed by gamma-glutamyltranspeptidase / glutathione hydrolase: DN051_09725, ggt.
  R-S-Cysteinylglycine => S-Substituted L-cysteine + Glycine. R-S-Cysteinylglycine + H2O <=> S-Substituted L-cysteine + Glycine (R04951, EC 3.4.11.1, 3.4.11.2). Catalysed by leucyl aminopeptidase: DN051_27490; aminopeptidase N: pepN.
  NADP+ => NADPH. Isocitrate + NADP+ <=> 2-Oxoglutarate + CO2 + NADPH + H+ (R00267, EC 1.1.1.42). Catalysed by isocitrate dehydrogenase: DN051_08030.
  NADP+ => NADPH. 6-Phospho-D-gluconate + NADP+ <=> D-Ribulose 5-phosphate + CO2 + NADPH + H+ (R01528, EC 1.1.1.44). Catalysed by 6-phosphogluconate dehydrogenase: DN051_07090, gnd (DN051_08965), gnd (DN051_19770).
  NADP+ => NADPH. beta-D-Glucose 6-phosphate + NADP+ <=> D-Glucono-1,5-lactone 6-phosphate + NADPH + H+ (R02736, EC 1.1.1.363, 1.1.1.49). Catalysed by glucose-6-phosphate 1-dehydrogenase: DN051_08950, DN051_28865.
  Putrescine => Spermidine. S-Adenosylmethioninamine + Putrescine <=> 5'-Methylthioadenosine + Spermidine (R01920, EC 2.5.1.16). Catalysed by spermidine synthase: DN051_18955.
  Cadaverine => Aminopropylcadaverine. S-Adenosylmethioninamine + Cadaverine <=> 5'-Methylthioadenosine + Aminopropylcadaverine (R08359, EC 2.5.1.16). Catalysed by spermidine synthase: DN051_18955.
